UDP-alpha-D-glucuronate biosynthesis in Providencia burhodogranariea DSM 19968

Class: Nucleotide-sugar biosynthesis. Proteins placed by automatic annotation (unreviewed entries).

Sub-pathway: UDP-alpha-D-glucuronate from UDP-alpha-D-glucose
Step 1 of 1: UDP-glucose 6-dehydrogenase (EC 1.1.1.22). Genes: OOA_18374 (K8W1G3)
  UDP-alpha-D-glucose + 2 NAD(+) + H2O = UDP-alpha-D-glucuronate + 2 NADH + 3 H(+) [RHEA:23596]
